Cysteine Metabolism in Cellulomonas iranensis NBRC 101100 JCM 18110
Subsystem of EMBL GEMs Cellulomonas iranensis NBRC 101100 JCM 18110, a genome-scale metabolic model of Cellulomonas iranensis NBRC 101100 JCM 18110. It holds 10 reactions and 12 genes.
The model file names no subsystems; reactions are grouped by the subsystem or pathway that their identifiers have in BiGG, VMH, KEGG or MetaCyc, so a group may be only a fragment of its pathway.

1. Alanyl aminopeptidase (cys-gly) (AMPTASECG), EC 3.4.13.18
   Cys-Gly + H2O -> L-Cysteine + Glycine  (cytosol)
   Genes: WP_046530602.1 or WP_070319949.1

2. Cysteine transaminase (CYSTA), EC 2.6.1.3
   2-Oxoglutarate + L-Cysteine <-> L-Glutamate + Mercaptopyruvate  (cytosol)
   Genes: WP_070319353.1

3. Sulfate adenyltransferase (SADT2), EC 2.7.7.4
   ATP + GTP + H2O + Sulfate -> Adenosine 5'-phosphosulfate + GDP + Phosphate + Diphosphate  (cytosol)
   Genes: WP_046528993.1 or (WP_070320524.1 and WP_070320531.1)

4. Adenylyl-sulfate kinase (ADSK), EC 2.7.1.25
   Adenosine 5'-phosphosulfate + ATP -> ADP + H+ + 3'-Phosphoadenylyl sulfate  (cytosol)
   Genes: WP_082739988.1 or (WP_070320524.1 and WP_070320531.1)

5. Phosphoadenylyl-sulfate reductase (thioredoxin) (PAPSR), EC 1.8.4.8
   3'-Phosphoadenylyl sulfate + Reduced thioredoxin -> 2 H+ + Adenosine 3',5'-bisphosphate + Sulfite + Oxidized thioredoxin  (cytosol)
   Genes: WP_062103346.1 or WP_070320525.1

6. 3',5'-bisphosphate nucleotidase (BPNT), EC 3.1.3.7
   H2O + Adenosine 3',5'-bisphosphate -> AMP + Phosphate  (cytosol)

7. Sulfite reductase  NADPH2 (SULR), EC 1.8.1.2
   5 H+ + 3 NADPH + Sulfite -> 3 H2O + Hydrogen sulfide + 3 NADP+  (cytosol)

8. Cysteine synthase (CYSS), EC 2.5.1.65
   O-Acetyl-L-serine + Hydrogen sulfide -> Acetate + L-Cysteine + H+  (cytosol)
   Genes: WP_070319832.1

9. Serine O-acetyltransferase (SERAT), EC 2.3.1.30
   Acetyl-CoA + L-Serine <-> O-Acetyl-L-serine + CoA  (cytosol)
   Genes: WP_046528042.1

10. O-acetyl-L-serine sulfhydrylase (SLCYSS), EC 2.5.1.47
   O-Acetyl-L-serine + Thiosulfate -> Acetate + S-Sulfo-L-cysteine  (cytosol)
   Genes: WP_070321008.1

Genes: WP_082739988.1, WP_070320524.1, WP_070320531.1, WP_046530602.1, WP_070319949.1, WP_070319832.1, WP_070319353.1, WP_062103346.1, WP_070320525.1, WP_046528993.1, WP_046528042.1, WP_070321008.1